Steroid hormone biosynthesis - Meleagris gallopavo (turkey)
KEGG pathway mgp00140
Organism: Meleagris gallopavo (turkey) (Eukaryotes > Animals > Birds > Galliformes)
Genes are placed on KEGG's reference pathway by orthology. The organism may not use every step.
Class: Metabolism > Lipid metabolism

Steroid hormone biosynthesis, cholesterol => pregnenolone => progesterone (module M00107, complete in this genome)
Step 1: Cholesterol => 20alpha-Hydroxycholesterol. Cholesterol + Oxygen + 2 H+ + 2 Reduced adrenal ferredoxin <=> 20alpha-Hydroxycholesterol + H2O + 2 Oxidized adrenal ferredoxin (R01454, EC 1.14.15.6). Catalysed by cholesterol monooxygenase (side-chain-cleaving): CYP11A1 (100543260).
Step 2: 20alpha-Hydroxycholesterol => 20alpha,22beta-Dihydroxycholesterol. 20alpha-Hydroxycholesterol + Oxygen + 2 Reduced adrenal ferredoxin + 2 H+ <=> 20alpha,22beta-Dihydroxycholesterol + H2O + 2 Oxidized adrenal ferredoxin (R04854, EC 1.14.15.6). Catalysed by cholesterol monooxygenase (side-chain-cleaving): CYP11A1.
Step 3: From the substrate of step 1: Cholesterol => 22(R)-Hydroxycholesterol. Cholesterol + Oxygen + 2 Reduced adrenal ferredoxin + 2 H+ <=> 22(R)-Hydroxycholesterol + H2O + 2 Oxidized adrenal ferredoxin (R02723, EC 1.14.15.6). Catalysed by cholesterol monooxygenase (side-chain-cleaving): CYP11A1.
Step 4: 22(R)-Hydroxycholesterol => 20alpha,22beta-Dihydroxycholesterol. 22(R)-Hydroxycholesterol + Oxygen + 2 Reduced adrenal ferredoxin + 2 H+ <=> 20alpha,22beta-Dihydroxycholesterol + H2O + 2 Oxidized adrenal ferredoxin (R04855, EC 1.14.15.6). Catalysed by cholesterol monooxygenase (side-chain-cleaving): CYP11A1.
Step 5: 20alpha,22beta-Dihydroxycholesterol => Pregnenolone. 20alpha,22beta-Dihydroxycholesterol + Oxygen + 2 Reduced adrenal ferredoxin + 2 H+ <=> 4-Methylpentanal + Pregnenolone + 2 H2O + 2 Oxidized adrenal ferredoxin (R03933, EC 1.14.15.6). Catalysed by cholesterol monooxygenase (side-chain-cleaving): CYP11A1.
Step 6: Pregnenolone <=> Progesterone. Pregnenolone + NAD+ <=> Progesterone + NADH + H+ (R02216, EC 1.1.1.145, 5.3.3.1). Catalysed by 3beta-hydroxy-Delta5-steroid dehydrogenase / steroid Delta-isomerase: 104915630.

C19/C18-Steroid hormone biosynthesis, pregnenolone => androstenedione => estrone (module M00110, complete in this genome)
Step 1: Pregnenolone => 17alpha-Hydroxypregnenolone. Pregnenolone + [Reduced NADPH---hemoprotein reductase] + Oxygen <=> 17alpha-Hydroxypregnenolone + [Oxidized NADPH---hemoprotein reductase] + H2O (R03783, EC 1.14.14.19). Catalysed by steroid 17alpha-monooxygenase / 17alpha-hydroxyprogesterone deacetylase: CYP17A1 (100540331).
Step 2: 17alpha-Hydroxypregnenolone => Dehydroepiandrosterone. 17alpha-Hydroxypregnenolone + [Reduced NADPH---hemoprotein reductase] + Oxygen <=> Dehydroepiandrosterone + Acetate + [Oxidized NADPH---hemoprotein reductase] + H2O (R08517, EC 1.14.14.32). Catalysed by steroid 17alpha-monooxygenase / 17alpha-hydroxyprogesterone deacetylase: CYP17A1.
Step 3: Dehydroepiandrosterone => Androstenedione. Dehydroepiandrosterone + NAD+ <=> Androstenedione + NADH + H+ (R01837, EC 1.1.1.145, 5.3.3.1). Catalysed by 3beta-hydroxy-Delta5-steroid dehydrogenase / steroid Delta-isomerase: 104915630.
Step 4: Androstenedione => 19-Hydroxyandrost-4-ene-3,17-dione. Androstenedione + [Reduced NADPH---hemoprotein reductase] + Oxygen <=> 19-Hydroxyandrost-4-ene-3,17-dione + [Oxidized NADPH---hemoprotein reductase] + H2O (R01840, EC 1.14.14.14). Catalysed by aromatase: CYP19A1 (100549427).
Step 5: 19-Hydroxyandrost-4-ene-3,17-dione => 19-Oxoandrost-4-ene-3,17-dione. 19-Hydroxyandrost-4-ene-3,17-dione + [Reduced NADPH---hemoprotein reductase] + Oxygen <=> 19-Oxoandrost-4-ene-3,17-dione + [Oxidized NADPH---hemoprotein reductase] + 2 H2O (R04759, EC 1.14.14.14). Catalysed by aromatase: CYP19A1.
Step 6: 19-Oxoandrost-4-ene-3,17-dione => Estrone. 19-Oxoandrost-4-ene-3,17-dione + Oxygen + [Reduced NADPH---hemoprotein reductase] <=> Estrone + Formate + [Oxidized NADPH---hemoprotein reductase] + H2O (R02351, EC 1.14.14.14). Catalysed by aromatase: CYP19A1.

C19-Steroid hormone biosynthesis, pregnenolone => testosterone => dihydrotestosterone (module M00976, complete in this genome)
Step 1: Pregnenolone => 17alpha-Hydroxypregnenolone. Reaction R03783 (CYP17A1), as in step 1 of module M00110.
Step 2: 17alpha-Hydroxypregnenolone => Dehydroepiandrosterone. Reaction R08517 (CYP17A1), as in step 2 of module M00110.
Step 3: Dehydroepiandrosterone => Androstenedione. Reaction R01837 (104915630), as in step 3 of module M00110.
Step 4: Androstenedione <=> Testosterone. Testosterone + NAD+ <=> Androstenedione + NADH + H+ (R01836, EC 1.1.1.239). Catalysed by 17beta-estradiol 17-dehydrogenase / 3alpha(17beta)-hydroxysteroid dehydrogenase (NAD+): HSD17B2 (100549838).
Step 5: Testosterone => Dihydrotestosterone. Dihydrotestosterone + NADP+ <=> Testosterone + NADPH + H+ (R02497, EC 1.3.1.22). Catalysed by 3-oxo-5-alpha-steroid 4-dehydrogenase 1: SRD5A1 (100540890); 3-oxo-5-alpha-steroid 4-dehydrogenase 2: SRD5A2 (100546745); 3-oxo-5-alpha-steroid 4-dehydrogenase 3 / polyprenol reductase: SRD5A3 (100541554).

C19-Steroid hormone biosynthesis (androgen backdoor pathway), pregnenolone => androsterone => dihydrotestosterone (module M00977, partly present)
Step 1: Pregnenolone => 17alpha-Hydroxypregnenolone. Reaction R03783 (CYP17A1), as in step 1 of module M00110.
Step 2: 17alpha-Hydroxypregnenolone <=> 17alpha-Hydroxyprogesterone. 17alpha-Hydroxypregnenolone + NAD+ <=> 17alpha-Hydroxyprogesterone + NADH + H+ (R03327, EC 1.1.1.145, 5.3.3.1). Catalysed by 3beta-hydroxy-Delta5-steroid dehydrogenase / steroid Delta-isomerase: 104915630.
Step 3: 17alpha-Hydroxyprogesterone => 5alpha-Pregnan-17alpha-ol-3,20-dione. 5alpha-Pregnan-17alpha-ol-3,20-dione + NADP+ <=> 17alpha-Hydroxyprogesterone + NADPH + H+ (R13215, EC 1.3.1.22). Catalysed by 3-oxo-5-alpha-steroid 4-dehydrogenase 1: SRD5A1.
Step 4: 5alpha-Pregnan-17alpha-ol-3,20-dione => 5alpha-Pregnane-3alpha,17alpha-diol-20-one. Reaction R13216 or R13217. No gene is listed for this step.
Step 5: 5alpha-Pregnane-3alpha,17alpha-diol-20-one => Androsterone. 5alpha-Pregnane-3alpha,17alpha-diol-20-one + [Reduced NADPH---hemoprotein reductase] + Oxygen <=> Androsterone + Acetate + [Oxidized NADPH---hemoprotein reductase] + H2O (R13218, EC 1.14.14.32). Catalysed by steroid 17alpha-monooxygenase / 17alpha-hydroxyprogesterone deacetylase: CYP17A1.
Step 6: Androsterone => Androstan-3alpha,17beta-diol. Androstan-3alpha,17beta-diol + NAD+ <=> Androsterone + NADH + H+ (R13039, EC 1.1.1.-). Catalysed by hydroxysteroid 17beta dehydrogenase 11: LOC100540432 (100540432), LOC100542219 (100542219).
Step 7: Androstan-3alpha,17beta-diol <=> Dihydrotestosterone. Androstan-3alpha,17beta-diol + NAD+ <=> Dihydrotestosterone + NADH + H+ (R04330, EC 1.1.1.-). Catalysed by 11-cis-retinol dehydrogenase / 3alpha-hydroxysteroid dehydrogenase: RDH5 (100551395); retinol dehydrogenase / 3alpha-hydroxysteroid dehydrogenase: 100543781.

C21-Steroid hormone biosynthesis, progesterone => cortisol/cortisone (module M00109, partly present)
Step 1: Progesterone => 17alpha-Hydroxyprogesterone. Progesterone + [Reduced NADPH---hemoprotein reductase] + Oxygen <=> 17alpha-Hydroxyprogesterone + [Oxidized NADPH---hemoprotein reductase] + H2O (R02211, EC 1.14.14.19). Catalysed by steroid 17alpha-monooxygenase / 17alpha-hydroxyprogesterone deacetylase: CYP17A1.
Step 2: 17alpha-Hydroxyprogesterone => 11-Deoxycortisol. 17alpha-Hydroxyprogesterone + [Reduced NADPH---hemoprotein reductase] + Oxygen <=> 11-Deoxycortisol + [Oxidized NADPH---hemoprotein reductase] + H2O (R03326, EC 1.14.14.16). Catalysed by steroid 21-monooxygenase: CYP21A2 (100538455).
Step 3: 11-Deoxycortisol => Cortisol. Reaction R02843. No gene is listed for this step.
Step 4: Cortisol => Cortisone. Cortisol + NAD+ <=> Cortisone + NADH + H+ (R02834, EC 1.1.1.-). Catalysed by corticosteroid 11-beta-dehydrogenase isozyme 2: HSD11B2 (100548201). Alternatively: Cortisol + NADP+ <=> Cortisone + NADPH + H+ (R02836, EC 1.1.1.146). Catalysed by corticosteroid 11-beta-dehydrogenase isozyme 1: HSD11B1L (100540872), HSD11B1 (100550364), 100550517.

Further reactions
  Progesterone => 11-Deoxycorticosterone. Progesterone + [Reduced NADPH---hemoprotein reductase] + Oxygen <=> 11-Deoxycorticosterone + [Oxidized NADPH---hemoprotein reductase] + H2O (R02213, EC 1.14.14.16). Catalysed by steroid 21-monooxygenase: CYP21A2.
  Pregnenolone => 21-Hydroxypregnenolone. Pregnenolone + [Reduced NADPH---hemoprotein reductase] + Oxygen <=> 21-Hydroxypregnenolone + [Oxidized NADPH---hemoprotein reductase] + H2O (R03784, EC 1.14.14.16). Catalysed by steroid 21-monooxygenase: CYP21A2.
  21-Hydroxypregnenolone => 11-Deoxycorticosterone. 21-Hydroxypregnenolone + NAD+ <=> 11-Deoxycorticosterone + NADH + H+ (R04163, EC 1.1.1.145, 5.3.3.1). Catalysed by 3beta-hydroxy-Delta5-steroid dehydrogenase / steroid Delta-isomerase: 104915630.
  11-Deoxycorticosterone => 5alpha-Dihydrodeoxycorticosterone. 11-Deoxycorticosterone + NADPH + H+ <=> 5alpha-Dihydrodeoxycorticosterone + NADP+ (R08954, EC 1.3.1.22). Catalysed by 3-oxo-5-alpha-steroid 4-dehydrogenase 1: SRD5A1; 3-oxo-5-alpha-steroid 4-dehydrogenase 2: SRD5A2; 3-oxo-5-alpha-steroid 4-dehydrogenase 3 / polyprenol reductase: SRD5A3.
  Pregnenolone => 3beta-Hydroxypregn-5-en-20-one sulfate. Pregnenolone + Sulfate <=> 3beta-Hydroxypregn-5-en-20-one sulfate + H2O (R08942, EC 3.1.6.2). Catalysed by steryl-sulfatase: STS (100542513).
  Pregnenolone => 7alpha-Hydroxypregnenolone. Pregnenolone + NADPH + H+ + Oxygen <=> 7alpha-Hydroxypregnenolone + NADP+ + H2O (R08943, EC 1.14.14.29). Catalysed by 25/26-hydroxycholesterol 7alpha-hydroxylase: CYP7B1 (100541042).
  Pregnenolone => 3beta-Hydroxypregn-5-en-20-one sulfate. Pregnenolone + 3'-Phosphoadenylyl sulfate <=> 3beta-Hydroxypregn-5-en-20-one sulfate + Adenosine 3',5'-bisphosphate (R08978, EC 2.8.2.2). Catalysed by alcohol sulfotransferase: 104915391, LOC104915586 (104915586), LOC104916553 (104916553).
  17alpha-Hydroxypregnenolone => 17alpha,21-Dihydroxypregnenolone. 17alpha-Hydroxypregnenolone + [Reduced NADPH---hemoprotein reductase] + Oxygen <=> 17alpha,21-Dihydroxypregnenolone + [Oxidized NADPH---hemoprotein reductase] + H2O (R04675, EC 1.14.14.16). Catalysed by steroid 21-monooxygenase: CYP21A2.
  17alpha,21-Dihydroxypregnenolone => 11-Deoxycortisol. 11-Deoxycortisol + H+ + NADH <=> 17alpha,21-Dihydroxypregnenolone + NAD+ (R04849, EC 1.1.1.145, 5.3.3.1). Catalysed by 3beta-hydroxy-Delta5-steroid dehydrogenase / steroid Delta-isomerase: 104915630.
  11beta,17alpha,21-Trihydroxypregnenolone => Cortisol. Cortisol + H+ + NADH <=> 11beta,17alpha,21-Trihydroxypregnenolone + NAD+ (R02840, EC 1.1.1.145, 5.3.3.1). Catalysed by 3beta-hydroxy-Delta5-steroid dehydrogenase / steroid Delta-isomerase: 104915630.
  Cortisol => Dihydrocortisol. Dihydrocortisol + NADP+ <=> Cortisol + NADPH + H+ (R02841, EC 1.3.1.3). Catalysed by 3-oxo-5-beta-steroid 4-dehydrogenase: AKR1D1 (100547967).
  11beta-Hydroxyandrost-4-ene-3,17-dione => Adrenosterone. 11beta-Hydroxyandrost-4-ene-3,17-dione + NADP+ <=> Adrenosterone + NADPH + H+ (R04758, EC 1.1.1.146). Catalysed by corticosteroid 11-beta-dehydrogenase isozyme 1: HSD11B1L, HSD11B1, 100550517.
  11beta-Hydroxyandrost-4-ene-3,17-dione => 11beta,17beta-Dihydroxy-4-androsten-3-one. 11beta,17beta-Dihydroxy-4-androsten-3-one + NAD+ <=> 11beta-Hydroxyandrost-4-ene-3,17-dione + NADH + H+ (R08945, EC 1.1.1.62). Catalysed by 17beta-estradiol 17-dehydrogenase / very-long-chain 3-oxoacyl-CoA reductase: HSD17B12 (104911119), 104911129; 17beta-estradiol 17-dehydrogenase / 3alpha(17beta)-hydroxysteroid dehydrogenase (NAD+): HSD17B2; 17beta-estradiol 17-dehydrogenase / 3beta-hydroxysteroid 3-dehydrogenase: HSD17B7 (100542640).
  11beta-Hydroxyandrost-4-ene-3,17-dione => 11beta,17beta-Dihydroxy-4-androsten-3-one. 11beta,17beta-Dihydroxy-4-androsten-3-one + NADP+ <=> 11beta-Hydroxyandrost-4-ene-3,17-dione + NADPH + H+ (R08980, EC 1.1.1.62). Catalysed by 17beta-estradiol 17-dehydrogenase / very-long-chain 3-oxoacyl-CoA reductase: HSD17B12, 104911129; 17beta-estradiol 17-dehydrogenase / 3alpha(17beta)-hydroxysteroid dehydrogenase (NAD+): HSD17B2; 17beta-estradiol 17-dehydrogenase / 3beta-hydroxysteroid 3-dehydrogenase: HSD17B7.
  21-Deoxycortisol => Cortisol. 21-Deoxycortisol + [Reduced NADPH---hemoprotein reductase] + Oxygen <=> Cortisol + [Oxidized NADPH---hemoprotein reductase] + H2O (R02838, EC 1.14.14.16). Catalysed by steroid 21-monooxygenase: CYP21A2.
  21-Deoxycortisol => 11beta-Hydroxyandrost-4-ene-3,17-dione. 21-Deoxycortisol + [Reduced NADPH---hemoprotein reductase] + Oxygen <=> 11beta-Hydroxyandrost-4-ene-3,17-dione + Acetate + [Oxidized NADPH---hemoprotein reductase] + H2O (R13460, EC 1.14.14.32). Catalysed by steroid 17alpha-monooxygenase / 17alpha-hydroxyprogesterone deacetylase: CYP17A1.
  17alpha-Hydroxyprogesterone => Androstenedione. 17alpha-Hydroxyprogesterone + [Reduced NADPH---hemoprotein reductase] + Oxygen <=> Androstenedione + Acetate + [Oxidized NADPH---hemoprotein reductase] + H2O (R08518, EC 1.14.14.32). Catalysed by steroid 17alpha-monooxygenase / 17alpha-hydroxyprogesterone deacetylase: CYP17A1.
  Androstenedione => 5beta-Androstane-3,17-dione. 5beta-Androstane-3,17-dione + NADP+ <=> H+ + NADPH + Androstenedione (R01835, EC 1.3.1.3). Catalysed by 3-oxo-5-beta-steroid 4-dehydrogenase: AKR1D1.
  Etiocholanolone => Etiocholan-3alpha-ol-17-one 3-glucuronide. Etiocholanolone + UDP-glucuronate <=> Etiocholan-3alpha-ol-17-one 3-glucuronide + UDP (R04352, EC 2.4.1.17). Catalysed by glucuronosyltransferase: 100547576, 100547885, 100549312, 104915473, 116217592, LOC146543942 (146543942), LOC146543943 (146543943).
  Androstenedione => 5alpha-Androstane-3,17-dione. 5alpha-Androstane-3,17-dione + NADP+ <=> Androstenedione + NADPH + H+ (R10242, EC 1.3.1.22). Catalysed by 3-oxo-5-alpha-steroid 4-dehydrogenase 1: SRD5A1; 3-oxo-5-alpha-steroid 4-dehydrogenase 2: SRD5A2; 3-oxo-5-alpha-steroid 4-dehydrogenase 3 / polyprenol reductase: SRD5A3.
  5alpha-Androstane-3,17-dione => Androsterone. Androsterone + NAD+ <=> 5alpha-Androstane-3,17-dione + NADH + H+ (R02476, EC 1.1.1.-). Catalysed by 11-cis-retinol dehydrogenase / 3alpha-hydroxysteroid dehydrogenase: RDH5; retinol dehydrogenase / 3alpha-hydroxysteroid dehydrogenase: 100543781.
  Androsterone => Androsterone glucuronide. Androsterone + UDP-glucuronate <=> Androsterone glucuronide + UDP (R02478, EC 2.4.1.17). Catalysed by glucuronosyltransferase: 100547576, 100547885, 100549312, 104915473, 116217592, LOC146543942, LOC146543943.
  Cholesterol => Cholesterol sulfate. Cholesterol + Sulfate <=> Cholesterol sulfate + H2O (R08941, EC 3.1.6.2). Catalysed by steryl-sulfatase: STS.
  Cholesterol => Cholesterol sulfate. Cholesterol + 3'-Phosphoadenylyl sulfate <=> Cholesterol sulfate + Adenosine 3',5'-bisphosphate (R08977, EC 2.8.2.2). Catalysed by alcohol sulfotransferase: 104915391, LOC104915586, LOC104916553.
  20alpha-Hydroxycholesterol => 17alpha,20alpha-Dihydroxycholesterol. 20alpha-Hydroxycholesterol + [Reduced NADPH---hemoprotein reductase] + Oxygen <=> 17alpha,20alpha-Dihydroxycholesterol + [Oxidized NADPH---hemoprotein reductase] + H2O (R04853, EC 1.14.14.19). Catalysed by steroid 17alpha-monooxygenase / 17alpha-hydroxyprogesterone deacetylase: CYP17A1.
  17alpha,20alpha-Dihydroxycholesterol => 4-Methylpentanal + 17alpha-Hydroxypregnenolone. 17alpha,20alpha-Dihydroxycholesterol + 2 Oxygen + 4 H+ + 4 Reduced adrenal ferredoxin <=> 17alpha-Hydroxypregnenolone + 4-Methylpentanal + 3 H2O + 4 Oxidized adrenal ferredoxin (R04676, EC 1.14.15.6). Catalysed by cholesterol monooxygenase (side-chain-cleaving): CYP11A1.
  Progesterone => 5alpha-Pregnane-3,20-dione. 5alpha-Pregnane-3,20-dione + NADP+ <=> Progesterone + NADPH + H+ (R02208, EC 1.3.1.22). Catalysed by 3-oxo-5-alpha-steroid 4-dehydrogenase 1: SRD5A1; 3-oxo-5-alpha-steroid 4-dehydrogenase 2: SRD5A2; 3-oxo-5-alpha-steroid 4-dehydrogenase 3 / polyprenol reductase: SRD5A3.
  Allopregnanolone => 5alpha-Pregnane-3alpha,17alpha-diol-20-one. Allopregnanolone + [Reduced NADPH---hemoprotein reductase] + Oxygen <=> 5alpha-Pregnane-3alpha,17alpha-diol-20-one + [Oxidized NADPH---hemoprotein reductase] + H2O (R13213, EC 1.14.14.19). Catalysed by steroid 17alpha-monooxygenase / 17alpha-hydroxyprogesterone deacetylase: CYP17A1.
  5alpha-Pregnane-3,20-dione => 5alpha-Pregnan-17alpha-ol-3,20-dione. 5alpha-Pregnane-3,20-dione + [Reduced NADPH---hemoprotein reductase] + Oxygen <=> 5alpha-Pregnan-17alpha-ol-3,20-dione + [Oxidized NADPH---hemoprotein reductase] + H2O (R13212, EC 1.14.14.19). Catalysed by steroid 17alpha-monooxygenase / 17alpha-hydroxyprogesterone deacetylase: CYP17A1.
  Progesterone <=> 5beta-Pregnane-3,20-dione. 5beta-Pregnane-3,20-dione + Acceptor <=> Progesterone + Reduced acceptor (R02215, EC 1.3.99.6). Catalysed by 3-oxo-5-beta-steroid 4-dehydrogenase: AKR1D1.
  11beta-Hydroxyprogesterone => Corticosterone. 11beta-Hydroxyprogesterone + [Reduced NADPH---hemoprotein reductase] + Oxygen <=> Corticosterone + [Oxidized NADPH---hemoprotein reductase] + H2O (R03849, EC 1.14.14.16). Catalysed by steroid 21-monooxygenase: CYP21A2.
  Corticosterone => 11-Dehydrocorticosterone. Corticosterone + NAD+ <=> 11-Dehydrocorticosterone + NADH + H+ (R03847, EC 1.1.1.-). Catalysed by corticosteroid 11-beta-dehydrogenase isozyme 2: HSD11B2.
  Corticosterone => 11-Dehydrocorticosterone. Corticosterone + NADP+ <=> 11-Dehydrocorticosterone + NADPH + H+ (R03848, EC 1.1.1.146). Catalysed by corticosteroid 11-beta-dehydrogenase isozyme 1: HSD11B1L, HSD11B1, 100550517.
  11beta-Hydroxyprogesterone => 21-Deoxycortisol. 21-Deoxycortisol + [Oxidized NADPH---hemoprotein reductase] + H2O <=> 11beta-Hydroxyprogesterone + [Reduced NADPH---hemoprotein reductase] + Oxygen (R04852, EC 1.14.14.19). Catalysed by steroid 17alpha-monooxygenase / 17alpha-hydroxyprogesterone deacetylase: CYP17A1.
  Progesterone => 5beta-Pregnane-3,20-dione. Progesterone + NADPH + H+ <=> 5beta-Pregnane-3,20-dione + NADP+ (R02219, EC 1.3.1.3). Catalysed by 3-oxo-5-beta-steroid 4-dehydrogenase: AKR1D1.
  Dehydroepiandrosterone => Dehydroepiandrosterone sulfate. 3'-Phosphoadenylyl sulfate + Dehydroepiandrosterone <=> Adenosine 3',5'-bisphosphate + Dehydroepiandrosterone sulfate (R03405, EC 2.8.2.2). Catalysed by alcohol sulfotransferase: 104915391, LOC104915586, LOC104916553.
  Dehydroepiandrosterone sulfate => Dehydroepiandrosterone. Dehydroepiandrosterone sulfate + H2O <=> Dehydroepiandrosterone + Sulfate (R03404, EC 3.1.6.2). Catalysed by steryl-sulfatase: STS.
  Androstenediol => Testosterone. Testosterone + H+ + NADH <=> Androstenediol + NAD+ (R02499, EC 1.1.1.145, 5.3.3.1). Catalysed by 3beta-hydroxy-Delta5-steroid dehydrogenase / steroid Delta-isomerase: 104915630.
  Testosterone => 5beta-Dihydrotestosterone. 5beta-Dihydrotestosterone + NADP+ <=> Testosterone + NADPH + H+ (R02498, EC 1.3.1.3). Catalysed by 3-oxo-5-beta-steroid 4-dehydrogenase: AKR1D1.
  Testosterone => 19-Hydroxytestosterone. Testosterone + [Reduced NADPH---hemoprotein reductase] + Oxygen <=> 19-Hydroxytestosterone + [Oxidized NADPH---hemoprotein reductase] + H2O (R02501, EC 1.14.14.14). Catalysed by aromatase: CYP19A1.
  19-Hydroxytestosterone => 19-Oxotestosterone. 19-Hydroxytestosterone + [Reduced NADPH---hemoprotein reductase] + Oxygen <=> 19-Oxotestosterone + [Oxidized NADPH---hemoprotein reductase] + 2 H2O (R04761, EC 1.14.14.14). Catalysed by aromatase: CYP19A1.
  19-Oxotestosterone => Estradiol-17beta. 19-Oxotestosterone + Oxygen + [Reduced NADPH---hemoprotein reductase] <=> Estradiol-17beta + Formate + [Oxidized NADPH---hemoprotein reductase] + H2O (R03087, EC 1.14.14.14). Catalysed by aromatase: CYP19A1.
  Estradiol-17beta <=> Estrone. Estradiol-17beta + NAD+ <=> Estrone + NADH + H+ (R02352, EC 1.1.1.62). Catalysed by 17beta-estradiol 17-dehydrogenase / very-long-chain 3-oxoacyl-CoA reductase: HSD17B12, 104911129; 17beta-estradiol 17-dehydrogenase / 3alpha(17beta)-hydroxysteroid dehydrogenase (NAD+): HSD17B2; 17beta-estradiol 17-dehydrogenase / 3beta-hydroxysteroid 3-dehydrogenase: HSD17B7.
  2-Hydroxyestrone => 2-Methoxyestrone. 2-Hydroxyestrone + S-Adenosyl-L-methionine <=> 2-Methoxyestrone + S-Adenosyl-L-homocysteine (R04762, EC 2.1.1.6). Catalysed by catechol O-methyltransferase: COMT (100545849), TOMT (100548836).
  2-Methoxyestrone => 2-Methoxyestrone 3-glucuronide. 2-Methoxyestrone + UDP-glucuronate <=> 2-Methoxyestrone 3-glucuronide + UDP (R04353, EC 2.4.1.17). Catalysed by glucuronosyltransferase: 100547576, 100547885, 100549312, 104915473, 116217592, LOC146543942, LOC146543943.
  Estrone => 16alpha-Hydroxyestrone. Estrone + H+ + Oxygen + NADPH <=> 16alpha-Hydroxyestrone + NADP+ + H2O (R02356, EC 1.14.14.1). Catalysed by cytochrome P450 family 3 subfamily A: CYP3A80 (678668), CYP3A37 (678669).
  Estrone => Estrone glucuronide. Estrone + UDP-glucuronate <=> Estrone glucuronide + UDP (R02358, EC 2.4.1.17). Catalysed by glucuronosyltransferase: 100547576, 100547885, 100549312, 104915473, 116217592, LOC146543942, LOC146543943.
  Estradiol-17beta <=> Estrone. Estradiol-17beta + NADP+ <=> Estrone + NADPH + H+ (R02353, EC 1.1.1.62). Catalysed by 17beta-estradiol 17-dehydrogenase / very-long-chain 3-oxoacyl-CoA reductase: HSD17B12, 104911129; 17beta-estradiol 17-dehydrogenase / 3alpha(17beta)-hydroxysteroid dehydrogenase (NAD+): HSD17B2; 17beta-estradiol 17-dehydrogenase / 3beta-hydroxysteroid 3-dehydrogenase: HSD17B7.
  Estradiol-17beta => 2-Hydroxyestradiol. Estradiol-17beta + H+ + Oxygen + NADH <=> 2-Hydroxyestradiol + NAD+ + H2O (R03088, EC 1.14.14.1). Catalysed by cytochrome P450 family 1 subfamily B1: CYP1B1 (100542888).
  2-Hydroxyestradiol => 2-Methoxy-17beta-estradiol. 2-Hydroxyestradiol + S-Adenosyl-L-methionine <=> 2-Methoxy-17beta-estradiol + S-Adenosyl-L-homocysteine (R04764, EC 2.1.1.6). Catalysed by catechol O-methyltransferase: COMT, TOMT.
  2-Methoxy-17beta-estradiol => 2-Methoxy-estradiol-17beta 3-glucuronide. 2-Methoxy-17beta-estradiol + UDP-glucuronate <=> 2-Methoxy-estradiol-17beta 3-glucuronide + UDP (R04354, EC 2.4.1.17). Catalysed by glucuronosyltransferase: 100547576, 100547885, 100549312, 104915473, 116217592, LOC146543942, LOC146543943.
  Estriol <=> 16alpha-Hydroxyestrone. Estriol + NAD+ <=> 16alpha-Hydroxyestrone + NADH + H+ (R04681, EC 1.1.1.62). Catalysed by 17beta-estradiol 17-dehydrogenase / very-long-chain 3-oxoacyl-CoA reductase: HSD17B12, 104911129; 17beta-estradiol 17-dehydrogenase / 3alpha(17beta)-hydroxysteroid dehydrogenase (NAD+): HSD17B2; 17beta-estradiol 17-dehydrogenase / 3beta-hydroxysteroid 3-dehydrogenase: HSD17B7.
  Estriol <=> 16alpha-Hydroxyestrone. Estriol + NADP+ <=> 16alpha-Hydroxyestrone + NADPH + H+ (R04682, EC 1.1.1.62). Catalysed by 17beta-estradiol 17-dehydrogenase / very-long-chain 3-oxoacyl-CoA reductase: HSD17B12, 104911129; 17beta-estradiol 17-dehydrogenase / 3alpha(17beta)-hydroxysteroid dehydrogenase (NAD+): HSD17B2; 17beta-estradiol 17-dehydrogenase / 3beta-hydroxysteroid 3-dehydrogenase: HSD17B7.
  Estriol => 16-Glucuronide-estriol. UDP-glucuronate + Estriol <=> UDP + 16-Glucuronide-estriol (R04683, EC 2.4.1.17). Catalysed by glucuronosyltransferase: 100547576, 100547885, 100549312, 104915473, 116217592, LOC146543942, LOC146543943.
  Estradiol-17beta => 2-Hydroxyestradiol. Estradiol-17beta + H+ + Oxygen + NADPH <=> 2-Hydroxyestradiol + NADP+ + H2O (R03090, EC 1.14.14.1). Catalysed by cytochrome P450 family 1 subfamily B1: CYP1B1.
  Estradiol-17beta => Estradiol-17beta 3-glucuronide. Estradiol-17beta + UDP-glucuronate <=> Estradiol-17beta 3-glucuronide + UDP (R03091, EC 2.4.1.17). Catalysed by glucuronosyltransferase: 100547576, 100547885, 100549312, 104915473, 116217592, LOC146543942, LOC146543943.
  Testosterone => Testosterone glucuronide. Testosterone + UDP-glucuronate <=> Testosterone glucuronide + UDP (R02502, EC 2.4.1.17). Catalysed by glucuronosyltransferase: 100547576, 100547885, 100549312, 104915473, 116217592, LOC146543942, LOC146543943.
  Dehydroepiandrosterone <=> 16alpha-Hydroxydehydroepiandrosterone. Dehydroepiandrosterone + H+ + Oxygen + NADPH <=> 16alpha-Hydroxydehydroepiandrosterone + NADP+ + H2O (R03408, EC 1.14.14.1). Catalysed by cytochrome P450 family 2 subfamily C: 100544448, LOC104915610 (104915610); cytochrome P450 family 2 subfamily D: CYP2D6 (100548322); cytochrome P450 family 3 subfamily A: CYP3A80, CYP3A37.
  16alpha-Hydroxydehydroepiandrosterone => 16alpha-Hydroxyandrost-4-ene-3,17-dione. 16alpha-Hydroxyandrost-4-ene-3,17-dione + H+ + NADH <=> 16alpha-Hydroxydehydroepiandrosterone + NAD+ (R04678, EC 1.1.1.145, 5.3.3.1). Catalysed by 3beta-hydroxy-Delta5-steroid dehydrogenase / steroid Delta-isomerase: 104915630.
  Dehydroepiandrosterone => 7alpha-Hydroxydehydroepiandrosterone. Dehydroepiandrosterone + Oxygen + [Reduced NADPH---hemoprotein reductase] <=> 7alpha-Hydroxydehydroepiandrosterone + [Oxidized NADPH---hemoprotein reductase] + H2O (R08961, EC 1.14.14.23). Catalysed by cholesterol 7alpha-monooxygenase: CYP7A1 (100539035).
  Aldosterone => 11beta,21-Dihydroxy-3,20-oxo-5beta-pregnan-18-al. 11beta,21-Dihydroxy-3,20-oxo-5beta-pregnan-18-al + NADP+ <=> Aldosterone + NADPH + H+ (R03713, EC 1.3.1.3). Catalysed by 3-oxo-5-beta-steroid 4-dehydrogenase: AKR1D1.
  Cortisone => 17alpha,21-Dihydroxy-5beta-pregnane-3,11,20-trione. 17alpha,21-Dihydroxy-5beta-pregnane-3,11,20-trione + NADP+ <=> Cortisone + NADPH + H+ (R02893, EC 1.3.1.3). Catalysed by 3-oxo-5-beta-steroid 4-dehydrogenase: AKR1D1.
  Tetrahydrocorticosterone => 3alpha,21-Dihydroxy-5beta-pregnane-11,20-dione. Tetrahydrocorticosterone + NADP+ <=> 3alpha,21-Dihydroxy-5beta-pregnane-11,20-dione + NADPH + H+ (R04840, EC 1.1.1.146). Catalysed by corticosteroid 11-beta-dehydrogenase isozyme 1: HSD11B1L, HSD11B1, 100550517.

Other genes on the map
  DHRS11 (100542399): dehydrogenase/reductase SDR family member 11 [K22970; EC 1.1.1.62, 1.1.1.270]

Modules complete in this genome
  Steroid hormone biosynthesis, cholesterol => pregnenolone => progesterone (M00107)
  C19/C18-Steroid hormone biosynthesis, pregnenolone => androstenedione => estrone (M00110)
  C19-Steroid hormone biosynthesis, pregnenolone => testosterone => dihydrotestosterone (M00976)
